Organism: Melopsittacus undulatus. Proteins placed by automatic annotation (unreviewed entries).

Member: gluconokinase (EC 2.7.1.12). Genes: LOC101874099 (A0A8C6JUT6)
  D-gluconate + ATP = 6-phospho-D-gluconate + ADP + H(+) [RHEA:19433]

Pathway: D-gluconate degradation (carbohydrate acid metabolism) in Melopsittacus undulatus.
